Pyrimidine metabolism - Raja brachyura (blonde ray)
KEGG pathway rbra00240
Organism: Raja brachyura (blonde ray)
Projected from a reference pathway through KEGG orthologs, so not all of it need apply to this organism.
Only part of this genome's gene assignments is listed here.
Class: Metabolism > Nucleotide metabolism

## Reactions
* L-Glutamine => Carbamoyl phosphate. 2 ATP + L-Glutamine + HCO3- + H2O <=> 2 ADP + Orthophosphate + L-Glutamate + Carbamoyl phosphate (R00575, EC 6.3.5.5). Catalysed by carbamoyl-phosphate synthase / aspartate carbamoyltransferase / dihydroorotase: cad (145367593).
* Carbamoyl phosphate => N-Carbamoyl-L-aspartate. Carbamoyl phosphate + L-Aspartate <=> Orthophosphate + N-Carbamoyl-L-aspartate (R01397, EC 2.1.3.2). Catalysed by carbamoyl-phosphate synthase / aspartate carbamoyltransferase / dihydroorotase: cad.
* N-Carbamoyl-L-aspartate <=> (S)-Dihydroorotate. (S)-Dihydroorotate + H2O <=> N-Carbamoyl-L-aspartate (R01993, EC 3.5.2.3). Catalysed by carbamoyl-phosphate synthase / aspartate carbamoyltransferase / dihydroorotase: cad.
* UDP => dUDP. dUDP + Thioredoxin disulfide + H2O <=> Thioredoxin + UDP (R02018, EC 1.17.4.1). Catalysed by ribonucleoside-diphosphate reductase subunit M2: rrm2 (145367689).
* UMP => Uridine. UMP + H2O <=> Uridine + Orthophosphate (R00963, EC 3.1.3.5). Catalysed by 5'-nucleotidase: LOC145367634 (145367634), nt5c2a (145374553), nt5m (145378101).
* Uridine => UMP. ATP + Uridine <=> ADP + UMP (R00964, EC 2.7.1.48). Catalysed by uridine kinase: LOC145367599 (145367599), uck2a (145371280), LOC145378351 (145378351), LOC145384365 (145384365).
* Uridine => UMP. UTP + Uridine <=> UDP + UMP (R00967). Catalysed by uridine kinase: LOC145367599, uck2a, LOC145378351, LOC145384365.
* Uridine => UMP. GTP + Uridine <=> GDP + UMP (R00968, EC 2.7.1.48). Catalysed by uridine kinase: LOC145367599, uck2a, LOC145378351, LOC145384365.
* Uridine => UMP. ITP + Uridine <=> IDP + UMP (R00970). Catalysed by uridine kinase: LOC145367599, uck2a, LOC145378351, LOC145384365.
* Uridine => UMP. dGTP + Uridine <=> dGDP + UMP (R01880). Catalysed by uridine kinase: LOC145367599, uck2a, LOC145378351, LOC145384365.
* Uridine => UMP. dTTP + Uridine <=> dTDP + UMP (R02097). Catalysed by uridine kinase: LOC145367599, uck2a, LOC145378351, LOC145384365.
* Uridine => UMP. dCTP + Uridine <=> dCDP + UMP (R02327). Catalysed by uridine kinase: LOC145367599, uck2a, LOC145378351, LOC145384365.
* Uridine => UMP. dUTP + Uridine <=> dUDP + UMP (R02332). Catalysed by uridine kinase: LOC145367599, uck2a, LOC145378351, LOC145384365.
* dUMP => Deoxyuridine. dUMP + H2O <=> Deoxyuridine + Orthophosphate (R02102, EC 3.1.3.5). Catalysed by 5'-nucleotidase: LOC145367634, nt5c2a, nt5m.
* dTMP => Thymidine. dTMP + H2O <=> Thymidine + Orthophosphate (R01569, EC 3.1.3.5). Catalysed by 5'-nucleotidase: LOC145367634, nt5c2a, nt5m.
* Cytidine => CMP. ATP + Cytidine <=> ADP + CMP (R00513, EC 2.7.1.48). Catalysed by uridine kinase: LOC145367599, uck2a, LOC145378351, LOC145384365.
* CMP => Cytidine. CMP + H2O <=> Cytidine + Orthophosphate (R00511, EC 3.1.3.5). Catalysed by 5'-nucleotidase: LOC145367634, nt5c2a, nt5m.
* Cytidine => CMP. UTP + Cytidine <=> UDP + CMP (R00516). Catalysed by uridine kinase: LOC145367599, uck2a, LOC145378351, LOC145384365.
* CDP => dCDP. dCDP + Thioredoxin disulfide + H2O <=> Thioredoxin + CDP (R02024, EC 1.17.4.1). Catalysed by ribonucleoside-diphosphate reductase subunit M2: rrm2.
* dCMP => Deoxycytidine. dCMP + H2O <=> Deoxycytidine + Orthophosphate (R01664, EC 3.1.3.5). Catalysed by 5'-nucleotidase: LOC145367634, nt5c2a, nt5m.
* Cytidine => CMP. GTP + Cytidine <=> GDP + CMP (R00517, EC 2.7.1.48). Catalysed by uridine kinase: LOC145367599, uck2a, LOC145378351, LOC145384365.
* Cytidine => CMP. dATP + Cytidine <=> dADP + CMP (R01548). Catalysed by uridine kinase: LOC145367599, uck2a, LOC145378351, LOC145384365.
* Cytidine => CMP. dGTP + Cytidine <=> dGDP + CMP (R02091). Catalysed by uridine kinase: LOC145367599, uck2a, LOC145378351, LOC145384365.
* Cytidine => CMP. dCTP + Cytidine <=> dCDP + CMP (R02371). Catalysed by uridine kinase: LOC145367599, uck2a, LOC145378351, LOC145384365.
* Cytidine => CMP. dUTP + Cytidine <=> dUDP + CMP (R02372). Catalysed by uridine kinase: LOC145367599, uck2a, LOC145378351, LOC145384365.
